Organism: Tripterygium wilfordii
Source: MapMan bin assignment (PLAZA 5.0)

Genes assigned to this bin (3):
- TWI23G1254
- TWI60G1097
- TWI59G0450

MapMan bin: Photosynthesis > photophosphorylation > photosystem II > repair and reassembly cycle > protease (FtsH2/8)
Identifier: 1.1.1.4.2
Parent bin: Photosynthesis > photophosphorylation > photosystem II > repair and reassembly cycle
